Organism: Lactobacillus johnsonii N6.2. Proteins placed by automatic annotation (unreviewed entries).

Sub-pathway: L-asparagine from L-aspartate (ammonia route)
Step 1 of 1: aspartate--ammonia ligase (EC 6.3.1.1). Genes: asnA (T285_08650, A0A7D9N851)
  L-aspartate + NH4(+) + ATP = L-asparagine + AMP + diphosphate + H(+) [RHEA:11372]

Pathway: L-asparagine biosynthesis (amino-acid biosynthesis) in Lactobacillus johnsonii N6.2.
